MapMan bin: Cell wall organisation > callose
Species: Ananas comosus
Database: MapMan bin assignment (PLAZA 5.0)
Identifier: 21.7
Parent bin: Cell wall organisation
Child terms with annotated genes: Cell wall organisation > callose > callose synthase (10); Cell wall organisation > callose > regulatory beta-1,3 glucanase (pdBG) (3)

Cell wall organisation > callose > callose synthase (10):
Aco004336, Aco009206, Aco011556, Aco016487, Aco016665, Aco016666, Aco020877, Aco025277, Aco029462, LOC109717682

Cell wall organisation > callose > regulatory beta-1,3 glucanase (pdBG) (3):
LOC109722566, LOC109713427, Aco009026
